AGORA2 Clostridioides difficile ERR2221225: Pyruvate metabolism
Organism: Clostridioides difficile ERR2221225
18 reactions and 25 genes.

1. aldehyde dehydrogenase (aminoacetaldehyde, nad[c]) (AACGLYDH), EC 1.2.1.3
   Aminoacetaldehyde + H2O + NAD+ <-> Glycine + 2 H+ + NADH  (cytosol)
   Genes: ERR2221225.contigs.RAST.CDS.3446

2. acetaldehyde dehydrogenase (acetylating) (ACALD), EC 1.2.1.10
   Acetaldehyde + CoA + NAD+ <-> Acetyl-CoA + H+ + NADH  (cytosol)
   Genes: ERR2221225.contigs.RAST.CDS.2611 or ERR2221225.contigs.RAST.CDS.713 or ERR2221225.contigs.RAST.CDS.1761 or ERR2221225.contigs.RAST.CDS.2978

3. Acetyl-CoA:carbon-dioxide ligase (ADP-forming) (ACCOACL), EC 6.4.1.2
   Acetyl-CoA + Carboxybiotin-carboxyl-carrier protein -> Holocarboxylase (biotin covalent bound to Lys residue of apoC) + Malonyl-CoA  (cytosol)
   Genes: ERR2221225.contigs.RAST.CDS.2634 and ERR2221225.contigs.RAST.CDS.2633

4. Pyruvate-flavodoxin oxidoreductase (EC 1.2.7.-) (POR4), EC 1.2.7.1
   Acetyl-CoA + CO2 + Reduced ferredoxin <-> CoA + Oxidized ferredoxin + H+ + Pyruvate  (cytosol)
   Genes: ERR2221225.contigs.RAST.CDS.3317

5. D-Lactate Dehydrogenase (LDH_D), EC 1.1.1.28
   D-lactate + NAD+ <-> H+ + NADH + Pyruvate  (cytosol)
   Genes: ERR2221225.contigs.RAST.CDS.740

6. pyruvate formate lyase (PFL), EC 2.3.1.54
   CoA + Pyruvate -> Acetyl-CoA + Formate  (cytosol)
   Genes: (ERR2221225.contigs.RAST.CDS.1226 or ERR2221225.contigs.RAST.CDS.2274 or ERR2221225.contigs.RAST.CDS.1537 or ERR2221225.contigs.RAST.CDS.2125) or (ERR2221225.contigs.RAST.CDS.1225 or ERR2221225.contigs.RAST.CDS.2123 or ERR2221225.contigs.RAST.CDS.1538 or ERR2221225.contigs.RAST.CDS.2273)

7. phosphotransacetylase (PTAr), EC 2.3.1.8
   Acetyl-CoA + phosphate <-> Acetyl phosphate + CoA  (cytosol)

8. acetate kinase (ACKr), EC 2.7.2.1
   Acetate + ATP <-> Acetyl phosphate + ADP  (cytosol)
   Genes: ERR2221225.contigs.RAST.CDS.1168

9. alcohol dehydrogenase (glycerol) (ALCD19), EC 1.1.1.1
   D-Glyceraldehyde + H+ + NADH <-> Glycerol + NAD+  (cytosol)
   Genes: ERR2221225.contigs.RAST.CDS.3019 or ERR2221225.contigs.RAST.CDS.3134 or ERR2221225.contigs.RAST.CDS.713 or ERR2221225.contigs.RAST.CDS.1761 or ERR2221225.contigs.RAST.CDS.2978

10. L-Lactate dehydrogenase, irreversible (L_LACD)
   2 Ferricytochrome c + L-lactate -> 2 Ferrocytochrome C + 2 H+ + Pyruvate  (cytosol)
   Genes: ERR2221225.contigs.RAST.CDS.3490

11. L-Lactate dehydrogenase (ubiquinone) (L_LACD2), EC 1.1.2.3
   L-lactate + Ubiquinone-8 -> Pyruvate + Ubiquinol-8  (cytosol)
   Genes: ERR2221225.contigs.RAST.CDS.3490

12. L-Lactate dehydrogenase (menaquinone) (L_LACD3), EC 1.1.2.3
   L-lactate + Menaquinone 8 -> Menaquinol 8 + Pyruvate  (cytosol)
   Genes: ERR2221225.contigs.RAST.CDS.3490

13. Malic Enzyme (NADP) (ME2), EC 1.1.1.40
   L-malate + NADP+ -> CO2 + NADPH + Pyruvate  (cytosol)
   Genes: ERR2221225.contigs.RAST.CDS.867

14. Methylglyoxal Synthase (MGSA), EC 4.2.3.3
   Dihydroxyacetone phosphate -> methylglyoxal + phosphate  (cytosol)
   Genes: ERR2221225.contigs.RAST.CDS.1190

15. Lactoylglutathione Lyase (LGTHL), EC 4.4.1.5
   Reduced glutathione + methylglyoxal -> (R)-S-lactoylglutathionate(1-)  (cytosol)
   Genes: ERR2221225.contigs.RAST.CDS.1210

16. Hydroxyacylglutathione Hydrolase (GLYOX), EC 3.1.2.6
   H2O + (R)-S-lactoylglutathionate(1-) -> Reduced glutathione + H+ + D-lactate  (cytosol)
   Genes: ERR2221225.contigs.RAST.CDS.1083

17. D-Lactate dehydrogenase irreversible (D_LACD), EC 1.1.2.4, 1.1.2.5
   2 Ferricytochrome c + D-lactate -> 2 Ferrocytochrome C + 2 H+ + Pyruvate  (cytosol)
   Genes: ERR2221225.contigs.RAST.CDS.740

18. D-lactate dehydrogenase (LDH_D2), EC 1.1.2.4
   D-lactate + Ubiquinone-8 -> Pyruvate + Ubiquinol-8  (cytosol)
   Genes: ERR2221225.contigs.RAST.CDS.740